MapMan bin: Protein modification > lipidation > Cys-linked prenylation
Species: Sorghum bicolor
Database: MapMan bin assignment (PLAZA 5.0)
Identifier: 18.3.2
Parent bin: Protein modification > lipidation
Child terms with annotated genes: Protein modification > lipidation > Cys-linked prenylation > type-I protein prenyltransferase heterodimer (3); Protein modification > lipidation > Cys-linked prenylation > farnesyl-L-cysteine lyase (FLCY) (1)

Protein modification > lipidation > Cys-linked prenylation > type-I protein prenyltransferase heterodimer (3):
LOC8054810, LOC8062157, Sobic.003G071500

Protein modification > lipidation > Cys-linked prenylation > farnesyl-L-cysteine lyase (FLCY) (1):
LOC8064304
